Organism: Vigna angularis
Source: PlantRegMap
Method: promoter motif matches that lie in conserved elements or pass the FunTFBS conservation filter

Targets with a functional binding site (FunTFBS) (12):
Vang01g14660, Vang04g12950, Vang0010ss02520, Vang04g05770, Vang0552s00030, Vang03g16400, Vang11g05530, Vang06g00940, Vang0002ss00030, Vang0053ss00170, Vang1213s00020, Vang08g05690

Targets with a motif in a conserved element (21):
Vang05g08000, Vang07g06500, Vang05g08660, Vang11g16800, Vang05g08010, Vang0200s00360, Vang09g08290, Vang0062ss00740, Vang0145s00710, Vang0260s00220, Vang02g07830, Vang0595s00040, Vang05g01180, Vang09g04170, Vang11g09440, Vang0039ss00990, Vang08g06980, Vang03g01180, Vang06g18470, Vang08g04610, Vang09g03090

Regulon: Vang11g02130 targets
